Organism: Mus musculus (translated from human by orthology)

Regulation collected from pathway and interaction resources:
1. Creb1 (Cyclic AMP-responsive element-binding protein 1) induces transcription of [this gene product] [ExTRI, GEREDB, NTNU.Curated; PMID 17962352]

Target: Fam3b
Identifier: Q9D309
Protein name: Protein FAM3B